Organism: Capra hircus. Proteins placed by automatic annotation (unreviewed entries).

Member: 1-acylglycerophosphocholine O-acyltransferase (EC 2.3.1.23); 1-acylglycerol-3-phosphate O-acyltransferase (EC 2.3.1.51); 1-alkylglycerophosphocholine O-acetyltransferase (EC 2.3.1.67); plasmalogen synthase (EC 2.3.1.25). Genes: LPCAT2 (A0A452FKI4)
  a 1-acyl-sn-glycero-3-phosphocholine + an acyl-CoA = a 1,2-diacyl-sn-glycero-3-phosphocholine + CoA [RHEA:12937]
  1-hexadecanoyl-sn-glycero-3-phosphocholine + (9Z)-octadecenoyl-CoA = 1-hexadecanoyl-2-(9Z-octadecenoyl)-sn-glycero-3-phosphocholine + CoA [RHEA:35991]
  a 1-acyl-sn-glycero-3-phosphate + an acyl-CoA = a 1,2-diacyl-sn-glycero-3-phosphate + CoA [RHEA:19709]
  a 1-O-alkyl-sn-glycero-3-phosphocholine + acetyl-CoA = a 1-O-alkyl-2-acetyl-sn-glycero-3-phosphocholine + CoA [RHEA:18461]
  a 1-O-(1Z-alkenyl)-sn-glycero-3-phosphocholine + an acyl-CoA = a 1-O-(1Z-alkenyl)-2-acyl-sn-glycero-3-phosphocholine + CoA [RHEA:10344]
  1-O-hexadecyl-sn-glycero-3-phosphocholine + acetyl-CoA = 1-O-hexadecyl-2-acetyl-sn-glycero-3-phosphocholine + CoA [RHEA:37719]
  1-hexadecanoyl-sn-glycero-3-phosphocholine + acetyl-CoA = 1-hexadecanoyl-2-acetyl-sn-glycero-3-phosphocholine + CoA [RHEA:37703]
  1-hexadecanoyl-sn-glycero-3-phosphate + (9Z)-octadecenoyl-CoA = 1-hexadecanoyl-2-(9Z-octadecenoyl)-sn-glycero-3-phosphate + CoA [RHEA:33187]
  1-(9Z-octadecenoyl)-sn-glycero-3-phosphate + (9Z)-octadecenoyl-CoA = 1,2-di-(9Z-octadecenoyl)-sn-glycero-3-phosphate + CoA [RHEA:37131]
  1-octadecanoyl-sn-glycero-3-phosphocholine + acetyl-CoA = 1-octadecanoyl-2-acetyl-sn-glycero-3-phosphocholine + CoA [RHEA:37707]
  1-heptadecanoyl-sn-glycero-3-phosphate + (9Z)-octadecenoyl-CoA = 1-heptadecanoyl-2-(9Z)-octadecenoyl-sn-glycero-3-phosphate + CoA [RHEA:37151]
  1-octadecanoyl-sn-glycero-3-phosphate + (9Z)-octadecenoyl-CoA = 1-octadecanoyl-2-(9Z-octadecenoyl)-sn-glycero-3-phosphate + CoA [RHEA:37163]
  1-O-octadecyl-sn-glycero-3-phosphocholine + acetyl-CoA = 1-O-octadecyl-2-acetyl-sn-glycero-3-phosphocholine + CoA [RHEA:37699]
  a 1-O-(1Z-alkenyl)-sn-glycero-3-phosphocholine + acetyl-CoA = 1-O-(1Z)-alkenyl-2-acetyl-sn-glycero-3-phosphocholine + CoA [RHEA:37711]
  pentadecanoyl-CoA + 1-(9Z-octadecenoyl)-sn-glycero-3-phosphate = 1-(9Z)-octadecenoyl-2-pentadecanoyl-sn-glycero-3-phosphate + CoA [RHEA:37175]
  1-(9Z-octadecenoyl)-sn-glycero-3-phosphate + (9Z,12Z)-octadecadienoyl-CoA = 1-(9Z)-octadecenoyl-2-(9Z,12Z)-octadecadienoyl-sn-glycero-3-phosphate + CoA [RHEA:37159]
  1-(9Z-octadecenoyl)-sn-glycero-3-phosphate + tetradecanoyl-CoA = 1-(9Z)-octadecenoyl-2-tetradecanoyl-sn-glycero-3-phosphate + CoA [RHEA:37171]
  1-(9Z-octadecenoyl)-sn-glycero-3-phosphate + hexadecanoyl-CoA = 1-(9Z)-octadecenoyl-2-hexadecanoyl-sn-glycero-3-phosphate + CoA [RHEA:37143]
  heptadecanoyl-CoA + 1-(9Z-octadecenoyl)-sn-glycero-3-phosphate = 1-(9Z)-octadecenoyl-2-heptadecanoyl-sn-glycero-3-phosphate + CoA [RHEA:37155]
  1-O-octadecyl-sn-glycero-3-phosphocholine + (5Z,8Z,11Z,14Z)-eicosatetraenoyl-CoA = 1-O-octadecyl-2-(5Z,8Z,11Z,14Z)-eicosatetraenoyl-sn-glycero-3-phosphocholine + CoA [RHEA:37747]
  nonadecanoyl-CoA + 1-(9Z-octadecenoyl)-sn-glycero-3-phosphate = 1-(9Z)-octadecenoyl-2-nonadecanoyl-sn-glycero-3-phosphate + CoA [RHEA:37595]
Member: 1-acylglycerophosphocholine O-acyltransferase (EC 2.3.1.23); 1-acylglycerol-3-phosphate O-acyltransferase (EC 2.3.1.51); 1-alkylglycerophosphocholine O-acetyltransferase (EC 2.3.1.67); plasmalogen synthase (EC 2.3.1.25). Genes: LPCAT2 (A0A452FKK2)
  a 1-acyl-sn-glycero-3-phosphocholine + an acyl-CoA = a 1,2-diacyl-sn-glycero-3-phosphocholine + CoA [RHEA:12937]
  1-hexadecanoyl-sn-glycero-3-phosphocholine + (9Z)-octadecenoyl-CoA = 1-hexadecanoyl-2-(9Z-octadecenoyl)-sn-glycero-3-phosphocholine + CoA [RHEA:35991]
  a 1-acyl-sn-glycero-3-phosphate + an acyl-CoA = a 1,2-diacyl-sn-glycero-3-phosphate + CoA [RHEA:19709]
  a 1-O-alkyl-sn-glycero-3-phosphocholine + acetyl-CoA = a 1-O-alkyl-2-acetyl-sn-glycero-3-phosphocholine + CoA [RHEA:18461]
  1-hexadecanoyl-sn-glycero-3-phosphocholine + acetyl-CoA = 1-hexadecanoyl-2-acetyl-sn-glycero-3-phosphocholine + CoA [RHEA:37703]
  1-O-hexadecyl-sn-glycero-3-phosphocholine + acetyl-CoA = 1-O-hexadecyl-2-acetyl-sn-glycero-3-phosphocholine + CoA [RHEA:37719]
  a 1-O-(1Z-alkenyl)-sn-glycero-3-phosphocholine + an acyl-CoA = a 1-O-(1Z-alkenyl)-2-acyl-sn-glycero-3-phosphocholine + CoA [RHEA:10344]
  1-hexadecanoyl-sn-glycero-3-phosphate + (9Z)-octadecenoyl-CoA = 1-hexadecanoyl-2-(9Z-octadecenoyl)-sn-glycero-3-phosphate + CoA [RHEA:33187]
  1-(9Z-octadecenoyl)-sn-glycero-3-phosphate + (9Z)-octadecenoyl-CoA = 1,2-di-(9Z-octadecenoyl)-sn-glycero-3-phosphate + CoA [RHEA:37131]
  pentadecanoyl-CoA + 1-(9Z-octadecenoyl)-sn-glycero-3-phosphate = 1-(9Z)-octadecenoyl-2-pentadecanoyl-sn-glycero-3-phosphate + CoA [RHEA:37175]
  1-(9Z-octadecenoyl)-sn-glycero-3-phosphate + (9Z,12Z)-octadecadienoyl-CoA = 1-(9Z)-octadecenoyl-2-(9Z,12Z)-octadecadienoyl-sn-glycero-3-phosphate + CoA [RHEA:37159]
  1-O-octadecyl-sn-glycero-3-phosphocholine + (5Z,8Z,11Z,14Z)-eicosatetraenoyl-CoA = 1-O-octadecyl-2-(5Z,8Z,11Z,14Z)-eicosatetraenoyl-sn-glycero-3-phosphocholine + CoA [RHEA:37747]
  1-heptadecanoyl-sn-glycero-3-phosphate + (9Z)-octadecenoyl-CoA = 1-heptadecanoyl-2-(9Z)-octadecenoyl-sn-glycero-3-phosphate + CoA [RHEA:37151]
  1-octadecanoyl-sn-glycero-3-phosphocholine + acetyl-CoA = 1-octadecanoyl-2-acetyl-sn-glycero-3-phosphocholine + CoA [RHEA:37707]
  nonadecanoyl-CoA + 1-(9Z-octadecenoyl)-sn-glycero-3-phosphate = 1-(9Z)-octadecenoyl-2-nonadecanoyl-sn-glycero-3-phosphate + CoA [RHEA:37595]
  1-(9Z-octadecenoyl)-sn-glycero-3-phosphate + hexadecanoyl-CoA = 1-(9Z)-octadecenoyl-2-hexadecanoyl-sn-glycero-3-phosphate + CoA [RHEA:37143]
  heptadecanoyl-CoA + 1-(9Z-octadecenoyl)-sn-glycero-3-phosphate = 1-(9Z)-octadecenoyl-2-heptadecanoyl-sn-glycero-3-phosphate + CoA [RHEA:37155]
  1-O-octadecyl-sn-glycero-3-phosphocholine + acetyl-CoA = 1-O-octadecyl-2-acetyl-sn-glycero-3-phosphocholine + CoA [RHEA:37699]
  1-octadecanoyl-sn-glycero-3-phosphate + (9Z)-octadecenoyl-CoA = 1-octadecanoyl-2-(9Z-octadecenoyl)-sn-glycero-3-phosphate + CoA [RHEA:37163]
  a 1-O-(1Z-alkenyl)-sn-glycero-3-phosphocholine + acetyl-CoA = 1-O-(1Z)-alkenyl-2-acetyl-sn-glycero-3-phosphocholine + CoA [RHEA:37711]
  1-(9Z-octadecenoyl)-sn-glycero-3-phosphate + tetradecanoyl-CoA = 1-(9Z)-octadecenoyl-2-tetradecanoyl-sn-glycero-3-phosphate + CoA [RHEA:37171]
Member: phosphatidate phosphatase (EC 3.1.3.4); diacylglycerol diphosphate phosphatase (EC 3.6.1.75). Genes: PLPP4 (A0A452EI90), PLPP5 (A0A452ESZ8)
  a 1,2-diacyl-sn-glycero-3-phosphate + H2O = a 1,2-diacyl-sn-glycerol + phosphate [RHEA:27429]
  1-(9Z-octadecenoyl)-sn-glycero-3-phosphate + H2O = 1-(9Z-octadecenoyl)-sn-glycerol + phosphate [RHEA:39835]
  a 1,2-diacyl-sn-glycerol 3-diphosphate + H2O = a 1,2-diacyl-sn-glycero-3-phosphate + phosphate + H(+) [RHEA:27449]
  1,2-dioctanoyl-sn-glycero-3-diphosphate + H2O = 1,2-dioctanoyl-sn-glycero-3-phosphate + phosphate + H(+) [RHEA:42856]
  1,2-dioctanoyl-sn-glycero-3-phosphate + H2O = 1,2-dioctanoyl-sn-glycerol + phosphate [RHEA:42860]
Member: phosphatidate phosphatase (EC 3.1.3.4); diacylglycerol diphosphate phosphatase (EC 3.6.1.75); 2-lysophosphatidate phosphatase (EC 3.1.3.106). Genes: PLPP1 (A0A452FEW1)
  a 1,2-diacyl-sn-glycero-3-phosphate + H2O = a 1,2-diacyl-sn-glycerol + phosphate [RHEA:27429]
  (9Z)-octadecenoyl-sn-glycero-3-phosphate + H2O = (9Z-octadecenoyl)-glycerol + phosphate [RHEA:50884]
  sphing-4-enine 1-phosphate + H2O = sphing-4-enine + phosphate [RHEA:27518]
  an N-acylsphing-4-enine 1-phosphate + H2O = an N-acylsphing-4-enine + phosphate [RHEA:33743]
  1,2-di-(9Z-octadecenoyl)-sn-glycero-3-phosphate + H2O = 1,2-di-(9Z-octadecenoyl)-sn-glycerol + phosphate [RHEA:43244]
  a monoacyl-sn-glycero-3-phosphate + H2O = a monoacylglycerol + phosphate [RHEA:46736]
  1,2-dihexadecanoyl-sn-glycero-3-phosphate + H2O = 1,2-dihexadecanoyl-sn-glycerol + phosphate [RHEA:43236]
  N-(octanoyl)-sphing-4-enine-1-phosphate + H2O = N-octanoylsphing-4-enine + phosphate [RHEA:62040]
  N-(9Z-octadecenoyl)-ethanolamine phosphate + H2O = N-(9Z-octadecenoyl) ethanolamine + phosphate [RHEA:62160]
  a 1,2-diacyl-sn-glycerol 3-diphosphate + H2O = a 1,2-diacyl-sn-glycero-3-phosphate + phosphate + H(+) [RHEA:27449]
  1-(9Z-octadecenoyl)-sn-glycero-3-phosphate + H2O = 1-(9Z-octadecenoyl)-sn-glycerol + phosphate [RHEA:39835]
  a 1-acyl-sn-glycero-3-phosphate + H2O = a 1-acyl-sn-glycerol + phosphate [RHEA:33155]
  1-hexadecanoyl-2-(9Z-octadecenoyl)-sn-glycero-3-phosphate + H2O = 1-hexadecanoyl-2-(9Z-octadecenoyl)-sn-glycerol + phosphate [RHEA:41255]
Member: phosphatidate phosphatase (EC 3.1.3.4); diacylglycerol diphosphate phosphatase (EC 3.6.1.75); 2-lysophosphatidate phosphatase (EC 3.1.3.106). Genes: PLPP1 (A0A452FEX1)
  a 1,2-diacyl-sn-glycero-3-phosphate + H2O = a 1,2-diacyl-sn-glycerol + phosphate [RHEA:27429]
  N-(octanoyl)-sphing-4-enine-1-phosphate + H2O = N-octanoylsphing-4-enine + phosphate [RHEA:62040]
  N-(9Z-octadecenoyl)-ethanolamine phosphate + H2O = N-(9Z-octadecenoyl) ethanolamine + phosphate [RHEA:62160]
  1,2-dihexadecanoyl-sn-glycero-3-phosphate + H2O = 1,2-dihexadecanoyl-sn-glycerol + phosphate [RHEA:43236]
  1,2-di-(9Z-octadecenoyl)-sn-glycero-3-phosphate + H2O = 1,2-di-(9Z-octadecenoyl)-sn-glycerol + phosphate [RHEA:43244]
  an N-acylsphing-4-enine 1-phosphate + H2O = an N-acylsphing-4-enine + phosphate [RHEA:33743]
  a monoacyl-sn-glycero-3-phosphate + H2O = a monoacylglycerol + phosphate [RHEA:46736]
  sphing-4-enine 1-phosphate + H2O = sphing-4-enine + phosphate [RHEA:27518]
  (9Z)-octadecenoyl-sn-glycero-3-phosphate + H2O = (9Z-octadecenoyl)-glycerol + phosphate [RHEA:50884]
  1-(9Z-octadecenoyl)-sn-glycero-3-phosphate + H2O = 1-(9Z-octadecenoyl)-sn-glycerol + phosphate [RHEA:39835]
  a 1,2-diacyl-sn-glycerol 3-diphosphate + H2O = a 1,2-diacyl-sn-glycero-3-phosphate + phosphate + H(+) [RHEA:27449]
  1-hexadecanoyl-2-(9Z-octadecenoyl)-sn-glycero-3-phosphate + H2O = 1-hexadecanoyl-2-(9Z-octadecenoyl)-sn-glycerol + phosphate [RHEA:41255]
  a 1-acyl-sn-glycero-3-phosphate + H2O = a 1-acyl-sn-glycerol + phosphate [RHEA:33155]
Member: phosphatidate phosphatase (EC 3.1.3.4); diacylglycerol diphosphate phosphatase (EC 3.6.1.75); 2-lysophosphatidate phosphatase (EC 3.1.3.106). Genes: PLPP1 (A0A452FF11)
  a 1,2-diacyl-sn-glycero-3-phosphate + H2O = a 1,2-diacyl-sn-glycerol + phosphate [RHEA:27429]
  N-(9Z-octadecenoyl)-ethanolamine phosphate + H2O = N-(9Z-octadecenoyl) ethanolamine + phosphate [RHEA:62160]
  sphing-4-enine 1-phosphate + H2O = sphing-4-enine + phosphate [RHEA:27518]
  an N-acylsphing-4-enine 1-phosphate + H2O = an N-acylsphing-4-enine + phosphate [RHEA:33743]
  1,2-di-(9Z-octadecenoyl)-sn-glycero-3-phosphate + H2O = 1,2-di-(9Z-octadecenoyl)-sn-glycerol + phosphate [RHEA:43244]
  N-(octanoyl)-sphing-4-enine-1-phosphate + H2O = N-octanoylsphing-4-enine + phosphate [RHEA:62040]
  (9Z)-octadecenoyl-sn-glycero-3-phosphate + H2O = (9Z-octadecenoyl)-glycerol + phosphate [RHEA:50884]
  1,2-dihexadecanoyl-sn-glycero-3-phosphate + H2O = 1,2-dihexadecanoyl-sn-glycerol + phosphate [RHEA:43236]
  a monoacyl-sn-glycero-3-phosphate + H2O = a monoacylglycerol + phosphate [RHEA:46736]
  1-(9Z-octadecenoyl)-sn-glycero-3-phosphate + H2O = 1-(9Z-octadecenoyl)-sn-glycerol + phosphate [RHEA:39835]
  a 1,2-diacyl-sn-glycerol 3-diphosphate + H2O = a 1,2-diacyl-sn-glycero-3-phosphate + phosphate + H(+) [RHEA:27449]
  a 1-acyl-sn-glycero-3-phosphate + H2O = a 1-acyl-sn-glycerol + phosphate [RHEA:33155]
  1-hexadecanoyl-2-(9Z-octadecenoyl)-sn-glycero-3-phosphate + H2O = 1-hexadecanoyl-2-(9Z-octadecenoyl)-sn-glycerol + phosphate [RHEA:41255]
Other members. Genes: LPCAT1 (A0A452DXR7), ENSCHIG00000009487.1 (A0A452E010), LPCAT4 (A0A452EVD3), ENSCHIG00000016507.1 (A0A452EVU3)

Pathway: phospholipid metabolism (lipid metabolism) in Capra hircus.
